UMP biosynthesis via de novo pathway in Phaetusa simplex

Class: Pyrimidine metabolism. Proteins placed by automatic annotation (unreviewed entries).

Sub-pathway: orotate from (S)-dihydroorotate (quinone route)
Step 1 of 1: dihydroorotate dehydrogenase (quinone) (EC 1.3.5.2). Genes: Dhodh (PHASIM_R07937, A0A7L4B4D9)
  (S)-dihydroorotate + a quinone = orotate + a quinol [RHEA:30187]

Sub-pathway: UMP from orotate
Step 2 of 2: orotidine-5'-phosphate decarboxylase (EC 4.1.1.23); orotate phosphoribosyltransferase (EC 2.4.2.10). Genes: Umps (PHASIM_R13699, A0A7L4ASS4)
  orotidine 5'-phosphate + H(+) = UMP + CO2 [RHEA:11596]
  orotidine 5'-phosphate + diphosphate = orotate + 5-phospho-alpha-D-ribose 1-diphosphate [RHEA:10380]
